Butanoate metabolism - Dellaglioa kimchii
KEGG pathway dki00650
Organism: Dellaglioa kimchii (Prokaryotes > Bacteria > Bacilli > Dellaglioa)
Genes are placed on KEGG's reference pathway by orthology. The organism may not use every step.
Only part of this genome's gene assignments is listed here.
Class: Metabolism > Carbohydrate metabolism

## Reactions
  (S)-2-Acetolactate => (R)-Acetoin. (S)-2-Acetolactate <=> (R)-Acetoin + CO2 (R02948, EC 4.1.1.5). Catalysed by acetolactate decarboxylase: budA (ACE83Q_06905).
